UMP biosynthesis via salvage pathway in Melghirimyces thermohalophilus

Class: Pyrimidine metabolism. Proteins placed by automatic annotation (unreviewed entries).

Sub-pathway: UMP from uracil
Step 1 of 1: uracil phosphoribosyltransferase (EC 2.4.2.9). Genes: upp (SAMN04488112_10996, A0A1G6MB61)
  UMP + diphosphate = 5-phospho-alpha-D-ribose 1-diphosphate + uracil [RHEA:13017]

Sub-pathway: UMP from uridine
Step 1 of 1: uridine/cytidine kinase (EC 2.7.1.48). Genes: udk (SAMN04488112_11872, A0A1G6PVY0)
  uridine + ATP = UMP + ADP + H(+) [RHEA:16825]
  cytidine + ATP = CMP + ADP + H(+) [RHEA:24674]
